A KEGG organism pathway
Organism: Azorhizobium caulinodans (Prokaryotes > Bacteria > Alphaproteobacteria > Azorhizobium)
Projected from a reference pathway through KEGG orthologs, so not all of it need apply to this organism.

[Reaction sequence 1]
Step 1: Propanoyl-CoA => (S)-Methylmalonyl-CoA. ATP + Propanoyl-CoA + HCO3- <=> ADP + Orthophosphate + (S)-Methylmalonyl-CoA (R01859, EC 6.4.1.3). Catalysed by propionyl-CoA carboxylase alpha subunit: AZC_1774; propionyl-CoA carboxylase beta subunit: AZC_1775.
Step 2: (S)-Methylmalonyl-CoA <=> (R)-Methylmalonyl-CoA. (R)-Methylmalonyl-CoA <=> (S)-Methylmalonyl-CoA (R02765, EC 5.1.99.1). Catalysed by methylmalonyl-CoA/ethylmalonyl-CoA epimerase: AZC_1684.
Step 3: (R)-Methylmalonyl-CoA <=> Succinyl-CoA (R00833, EC 5.4.99.2). Catalysed by methylmalonyl-CoA mutase: AZC_1772, AZC_1773.

[Further reactions]
  Propenoyl-CoA <=> 3-Hydroxypropionyl-CoA. 3-Hydroxypropionyl-CoA <=> Propenoyl-CoA + H2O (R03045, EC 4.2.1.17). Catalysed by enoyl-CoA hydratase: AZC_0802.
  3-Oxopropanoate => Acetyl-CoA. 3-Oxopropanoate + CoA + NAD+ <=> Acetyl-CoA + CO2 + NADH + H+ (R00705, EC 1.2.1.18, 1.2.1.27). Catalysed by malonate-semialdehyde dehydrogenase (acetylating) / methylmalonate-semialdehyde dehydrogenase: AZC_4119, AZC_0575.
  3-Oxopropanoate => Acetyl-CoA. 3-Oxopropanoate + CoA + NADP+ <=> Acetyl-CoA + CO2 + NADPH + H+ (R00706, EC 1.2.1.18). Catalysed by malonate-semialdehyde dehydrogenase (acetylating) / methylmalonate-semialdehyde dehydrogenase: AZC_4119, AZC_0575.
  Propanoyl-CoA <=> Propionyladenylate. Propionyladenylate + CoA <=> AMP + Propanoyl-CoA (R00926, EC 6.2.1.1, 6.2.1.17). Catalysed by acetyl-CoA synthetase: AZC_0301, AZC_1809, AZC_0549; propionyl-CoA synthetase: AZC_1477.
  Propionyladenylate <=> Propanoate. ATP + Propanoate <=> Diphosphate + Propionyladenylate (R01354, EC 6.2.1.1, 6.2.1.17). Catalysed by acetyl-CoA synthetase: AZC_0301, AZC_1809, AZC_0549; propionyl-CoA synthetase: AZC_1477.
  Propanoyl phosphate <=> Propanoyl-CoA. Propanoyl-CoA + Orthophosphate <=> Propanoyl phosphate + CoA (R00921, EC 2.3.1.8). Catalysed by phosphate acetyltransferase: AZC_2420.
  Enzyme N6-(dihydrolipoyl)lysine => Enzyme N6-(lipoyl)lysine. Enzyme N6-(dihydrolipoyl)lysine + NAD+ <=> Enzyme N6-(lipoyl)lysine + NADH + H+ (R07618, EC 1.8.1.4). Catalysed by dihydrolipoyl dehydrogenase: AZC_4009, lpdA (AZC_1746).
  Propanoate <=> Propanoyl phosphate. ATP + Propanoate <=> ADP + Propanoyl phosphate (R01353, EC 2.7.2.1). Catalysed by acetate kinase: AZC_0190, AZC_2421.
  Propenoyl-CoA => Propanoyl-CoA. Propanoyl-CoA + NADP+ <=> Propenoyl-CoA + NADPH + H+ (R00919, EC 1.3.1.-). Catalysed by acrylyl-CoA reductase (NADPH): AZC_0554.
  3-Oxopropanoate <=> beta-Alanine. L-Alanine + 3-Oxopropanoate <=> Pyruvate + beta-Alanine (R00907, EC 2.6.1.18). Catalysed by beta-alanine--pyruvate transaminase: AZC_0729.
  beta-Alanine <=> 3-Oxopropanoate. beta-Alanine + 2-Oxoglutarate <=> 3-Oxopropanoate + L-Glutamate (R00908, EC 2.6.1.19). Catalysed by 4-aminobutyrate aminotransferase / (S)-3-amino-2-methylpropionate transaminase / 5-aminovalerate transaminase: AZC_1645, AZC_3990.
  Acetyl-CoA => Malonyl-CoA. ATP + Acetyl-CoA + HCO3- <=> ADP + Orthophosphate + Malonyl-CoA (R00742, EC 6.4.1.2). Catalysed by acetyl-CoA carboxylase, biotin carboxylase subunit: AZC_3075; acetyl-CoA carboxylase carboxyl transferase subunit alpha: AZC_3315; acetyl-CoA carboxylase carboxyl transferase subunit beta: AZC_1024; acetyl-CoA carboxylase biotin carboxyl carrier protein: AZC_3074.
  Malonyl-CoA => Acetyl-CoA. Malonyl-CoA <=> Acetyl-CoA + CO2 (R00233, EC 4.1.1.9). Catalysed by malonyl-CoA decarboxylase: AZC_3297.
  (S)-Methylmalonate semialdehyde => Propanoyl-CoA. (S)-Methylmalonate semialdehyde + CoA + NAD+ <=> Propanoyl-CoA + CO2 + NADH + H+ (R00935, EC 1.2.1.27). Catalysed by malonate-semialdehyde dehydrogenase (acetylating) / methylmalonate-semialdehyde dehydrogenase: AZC_4119, AZC_0575.
  Succinate <=> Succinyl-CoA. ATP + Succinate + CoA <=> ADP + Orthophosphate + Succinyl-CoA (R00405, EC 6.2.1.5). Catalysed by succinyl-CoA synthetase alpha subunit: AZC_4014; succinyl-CoA synthetase beta subunit: AZC_4015.

Name of this pathway: Propanoate metabolism - Azorhizobium caulinodans
KEGG pathway azc00640
Class: Metabolism > Carbohydrate metabolism

[Modules complete in this genome]
  Propanoyl-CoA metabolism, propanoyl-CoA => succinyl-CoA (M00741)
